nectin3
Organism: Xenopus tropicalis

Ligands in cell-cell communication lists:
cadm1: listed by ConnectomeDB2025; inferred from the human pair; PMID 22703826
cadm3: listed by ConnectomeDB2025; inferred from the human pair; PMID 15741237
nectin1: listed by ConnectomeDB2025; inferred from the human pair; PMID 11544254, 12011057